# ABC transporters - Staphylococcus agnetis
KEGG pathway sagq02010
Organism: Staphylococcus agnetis (Prokaryotes > Bacteria > Bacilli > Staphylococcus)
Derived from the reference map by orthology, which does not show that the pathway is active here.
Class: Environmental Information Processing > Membrane transport

[Interactions and regulation (reference wiring, genes placed by orthology)]
- Orthophosphate is linked to the complex of EP23_03600 [pstB] + pstA + pstC + EP23_03615 [pstS] (relation type not given).
- Teichoic acid is linked to tagH/EP23_01385 [tagH]/EP23_05520 [tagH] (relation type not given).
- Hemine is linked to the complex of EP23_07500 [hrtA] + EP23_07505 [hrtB] (relation type not given).
- Spermidine/Putrescine is linked to the complex of EP23_01605 [potA] + EP23_01610 [potB] + EP23_01615 [potC] + EP23_01620 [potD] (relation type not given).
- Molybdate is linked to the complex of EP23_07065 [modC] + modB + modA (relation type not given).
- L-Arginine/L-Lysine/L-Histidine is linked to the complex of EP23_05315 [artQ] + EP23_05310 [artR] (relation type not given).
- Betaine/Choline/L-Proline is linked to the complex of EP23_09385 [opuA]/EP23_12035 [opuA] + EP23_09380 [opuBD] (relation type not given).
- Bacitracin is linked to EP23_09250 [braE] (relation type not given).
- D-Methionine is linked to the complex of EP23_00260 [metN] + EP23_00265 [metI] + EP23_00270 [metQ] (relation type not given).
- Oligopeptide is linked to the complex of EP23_00620 [oppF] + EP23_00615 [oppD] + EP23_00610 [oppC] + EP23_00605 [oppB] + EP23_00625 [oppA] (relation type not given).
- Nickel(2+) is linked to the complex of EP23_10545 [nikE] + EP23_10540 [nikD] + EP23_10535 [nikC] + nikA (relation type not given).
- Fe(III)dicitrate is linked to the complex of EP23_06660 [fecB] + EP23_06655 [fecC] + EP23_06650 [fecD] (relation type not given).
- Manganese is linked to the complex of EP23_11635 [mntA] + EP23_11630 [mntB] + EP23_11625 [mntC] (relation type not given).
- Zinc cation is linked to the complex of EP23_03645 [znuC] + EP23_03640 [znuB] + adcA/EP23_08795 [znuA] (relation type not given).
- AI-2/D-Ribose/D-Xylose is linked to the complex of EP23_08915 [rbsA] + rbsC + EP23_08905 [rbsB] (relation type not given).
- Biotin is linked to EP23_07090 [bioY] (relation type not given).
- Biotin is linked to the complex of EP23_01485 [ecfT]/EP23_06795 [ecfT] + EP23_06805 [ecfA1] + EP23_07090 [bioY] + EP23_06800 [ecfA2] (relation type not given).

[Genes]
- EP23_07065: ATP-binding cassette domain-containing protein [K02017; EC 7.3.2.5]
- modB (EP23_07070): molybdate transport system permease protein [K02018]
- modA (EP23_07075): molybdate transport system substrate-binding protein [K02020]
- EP23_03600: phosphate ABC transporter ATP-binding protein [K02036; EC 7.3.2.1]
- pstC (EP23_03610): phosphate transport system permease protein [K02037]
- pstA (EP23_03605): phosphate transport system permease protein [K02038]
- EP23_03615: phosphate transport system substrate-binding protein [K02040]
- EP23_00260: D-methionine transport system ATP-binding protein [K02071]
- EP23_00265: D-methionine transport system permease protein [K02072]
- EP23_00270: D-methionine transport system substrate-binding protein [K02073]
- EP23_07090: biotin transport system substrate-specific component [K03523]
- EP23_09380: ABC transporter permease [K05846]
- EP23_09385: betaine/proline/choline family ABC transporter ATP-binding protein [K05847; EC 7.6.2.9]
- EP23_12035: ABC transporter ATP-binding protein [K05847; EC 7.6.2.9]
- rbsD (EP23_08920): D-ribose pyranase [K06726; EC 5.4.99.62]
- EP23_01385: ABC transporter ATP-binding protein [K09693; EC 7.5.2.4]
- EP23_05520: ABC transporter ATP-binding protein [K09693; EC 7.5.2.4]
- tagH (EP23_11655): teichoic acids export ABC transporter ATP-binding subunit TagH [K09693; EC 7.5.2.4]
- EP23_07505: hemin transport system permease protein [K09813]
- EP23_07500: hemin transport system ATP-binding protein [K09814; EC 7.6.2.-]
- EP23_08795: zinc transport system substrate-binding protein [K09815]
- adcA (EP23_09575): zinc transport system substrate-binding protein [K09815]
- EP23_03640: zinc transport system permease protein [K09816]
- EP23_03645: metal ABC transporter ATP-binding protein [K09817; EC 7.2.2.20]
- EP23_08905: ribose transport system substrate-binding protein [K10439]
- rbsC (EP23_08910): ribose transport system permease protein [K10440]
- EP23_08915: sugar ABC transporter ATP-binding protein [K10441; EC 7.5.2.7]
- EP23_00620: oligopeptide transport system ATP-binding protein [K10823]
- EP23_10545: ABC transporter ATP-binding protein [K10824; EC 7.2.2.11]
- EP23_01620: spermidine/putrescine transport system substrate-binding protein [K11069]
- EP23_01615: spermidine/putrescine transport system permease protein [K11070]
- EP23_01610: spermidine/putrescine transport system permease protein [K11071]
- EP23_01605: ABC transporter ATP-binding protein [K11072; EC 7.6.2.11]
- EP23_00625: oligopeptide transport system substrate-binding protein [K15580]
- EP23_00605: oligopeptide transport system permease protein [K15581]
- EP23_00610: oligopeptide transport system permease protein [K15582]
- EP23_00615: oligopeptide transport system ATP-binding protein [K15583]
- nikA (EP23_10525): nickel transport system substrate-binding protein [K15584]
- EP23_10535: nickel transport system permease protein [K15586]
- EP23_10540: ABC transporter ATP-binding protein [K15587; EC 7.2.2.11]
- EP23_11880: ATP-binding cassette, subfamily C, bacterial CydC [K16012]
- EP23_11875: ATP-binding cassette, subfamily C, bacterial CydD [K16013]
- EP23_01485: energy-coupling factor transporter transmembrane protein EcfT [K16785]
- EP23_06795: energy-coupling factor transporter transmembrane protein EcfT [K16785]
- EP23_06805: energy-coupling factor transport system ATP-binding protein [K16786; EC 7.-.-.-]
- EP23_06800: energy-coupling factor transport system ATP-binding protein [K16787; EC 7.-.-.-]
- EP23_09825: putative peptide transport system ATP-binding protein [K16917]
- EP23_05315: arginine/lysine/histidine transport system permease protein [K17077, K23059]
- EP23_11680: ABC transporter ATP-binding protein [K18104; EC 7.6.2.2]
- EP23_07860: ATP-binding cassette, subfamily B, multidrug efflux pump [K18889]
- EP23_07855: ATP-binding cassette, subfamily B, multidrug efflux pump [K18890]
- EP23_09250: bacitracin transport system permease protein [K19084]
- EP23_11635: metal ABC transporter ATP-binding protein [K19973; EC 7.2.2.5]
- EP23_11625: manganese transport system substrate-binding protein [K19975]
- EP23_11630: manganese transport system permease protein [K19976]
- EP23_05310: amino acid ABC transporter ATP-binding protein [K23060; EC 7.4.2.1]
- EP23_06660: ferric citrate transport system substrate-binding protein [K23181]
- EP23_06650: ferric citrate transport system permease protein [K23182]
- EP23_06655: ferric citrate transport system permease protein [K23183]
